EMBL GEMs Bordetella petrii DSM 12804: Folate Metabolism
Organism: Bordetella petrii DSM 12804
14 reactions and 14 genes.
The model file names no subsystems; reactions are grouped by the subsystem or pathway that their identifiers have in BiGG, VMH, KEGG or MetaCyc, so a group may be only a fragment of its pathway.

1. Glycolaldehyde dehydrogenase (GCALDD), EC 1.2.1.21
   Glycolaldehyde + H2O + Nicotinamide adenine dinucleotide → Glycolate + 2 H+ + Nicotinamide adenine dinucleotide - reduced  (cytosol)
   Genes: WP_012251528.1

2. 2-amino-4-hydroxy-6-hydroxymethyldihydropteridine diphosphokinase (HPPK)
   ATP + 2 Amino 4 hydroxy 6 hydroxymethyl 7 8 dihydropteridine → AMP + H+ + 2 Amino 4 hydroxy 6 hydroxymethyl 7 8 dihydropteridine diphosphate  (cytosol)
   Genes: WP_012247835.1

3. Dihydropteroate synthase (FOLD3), EC 2.5.1.15
   4-Aminobenzoate + 2 Amino 4 hydroxy 6 hydroxymethyl 7 8 dihydropteridine diphosphate → Dihydropteroate + Diphosphate  (cytosol)
   Genes: WP_012250429.1

4. Dihydrofolate reductase (DHFOR2)
   7,8-Dihydrofolate + Nicotinamide adenine dinucleotide phosphate ⇌ Nicotinamide adenine dinucleotide phosphate - reduced + Folate  (cytosol)
   Genes: WP_041863109.1

5. Folate reductase (FOLR2), EC 1.5.1.3
   Nicotinamide adenine dinucleotide phosphate - reduced + Folate → 7,8-Dihydrofolate + Nicotinamide adenine dinucleotide phosphate  (cytosol)
   Genes: WP_041863109.1

6. Aminomethyltransferase (FOMETRi), EC 2.1.2.10
   5-Formyltetrahydrofolate + H+ → H2O + 5,10-Methenyltetrahydrofolate  (cytosol)
   Genes: WP_012251581.1

7. Methenyltetrahydrofolate cyclohydrolase (MTHFC), EC 3.5.4.9
   H2O + 5,10-Methenyltetrahydrofolate ⇌ 10-Formyltetrahydrofolate + H+  (cytosol)
   Genes: WP_012249927.1

8. Formyltetrahydrofolate deformylase (FTHFD), EC 3.5.1.10
   10-Formyltetrahydrofolate + H2O → Formate + H+ + 5,6,7,8-Tetrahydrofolate  (cytosol)
   Genes: WP_012247871.1

9. Glycine Cleavage System (GLYCL), EC 2.1.2.10
   Glycine + Nicotinamide adenine dinucleotide + 5,6,7,8-Tetrahydrofolate → CO2 + 5,10-Methylenetetrahydrofolate + Nicotinamide adenine dinucleotide - reduced + Ammonium  (cytosol)
   Genes: WP_012248756.1 and WP_012250963.1 and WP_012250965.1 and WP_041863116.1

10. Methylenetetrahydrofolate dehydrogenase (NADP) (MTHFD), EC 1.5.1.5
   5,10-Methylenetetrahydrofolate + Nicotinamide adenine dinucleotide phosphate ⇌ 5,10-Methenyltetrahydrofolate + Nicotinamide adenine dinucleotide phosphate - reduced  (cytosol)
   Genes: WP_012249927.1

11. Tetrahydrofolate aminomethyltransferase (THFAT), EC 2.1.2.10
   H2O + 5,10-Methenyltetrahydrofolate → 5-Formyltetrahydrofolate + H+  (cytosol)
   Genes: WP_012247634.1

12. 5-Formyltetrahydrofolate (GLUFT), EC 2.1.2.5
   5-Formyltetrahydrofolate + L-Glutamate + H+ → 5,6,7,8-Tetrahydrofolate + N-Formyl-L-glutamate  (cytosol)

13. Methylenetetrahydrofolate dehydrogenase  NAD (MTHFD2i), EC 1.5.1.15
   5,10-Methylenetetrahydrofolate + Nicotinamide adenine dinucleotide → 5,10-Methenyltetrahydrofolate + Nicotinamide adenine dinucleotide - reduced  (cytosol)
   Genes: WP_012251202.1

14. 5 10 methylenetetrahydrofolatereductase  NADPH (MTHFR3), EC 1.5.1.20
   2 H+ + 5,10-Methylenetetrahydrofolate + Nicotinamide adenine dinucleotide phosphate - reduced → 5-Methyltetrahydrofolate + Nicotinamide adenine dinucleotide phosphate  (cytosol)
   Genes: WP_012251586.1